Organism: Thermostaphylospora chromogena. Proteins placed by automatic annotation (unreviewed entries).

Sub-pathway: CDP-diacylglycerol from sn-glycerol 3-phosphate
Step 3 of 3: phosphatidate cytidylyltransferase (EC 2.7.7.41). Genes: SAMN04489764_2877 (A0A1H1FAA1)
  a 1,2-diacyl-sn-glycero-3-phosphate + CTP + H(+) = a CDP-1,2-diacyl-sn-glycerol + diphosphate [RHEA:16229]

Pathway: CDP-diacylglycerol biosynthesis (phospholipid metabolism) in Thermostaphylospora chromogena.
